Organism: Capnocytophaga endodontalis. Proteins placed by automatic annotation (unreviewed entries).

Sub-pathway: 7,8-dihydroneopterin triphosphate from GTP
Step 1 of 1: GTP cyclohydrolase I (EC 3.5.4.16). Genes: folE (CBG49_09100, A0A1Z4BPN1)
  GTP + H2O = 7,8-dihydroneopterin 3'-triphosphate + formate + H(+) [RHEA:17473]

Pathway: 7,8-dihydroneopterin triphosphate biosynthesis (cofactor biosynthesis) in Capnocytophaga endodontalis.
